# Lysine biosynthesis - Ignisphaera aggregans
KEGG pathway iag00300
Organism: Ignisphaera aggregans (Prokaryotes > Archaea > Thermoproteota > Ignisphaera)
Projected from a reference pathway through KEGG orthologs, so not all of it need apply to this organism.
Class: Metabolism > Amino acid metabolism

Lysine biosynthesis, mediated by LysW, 2-aminoadipate => lysine (module M00031, complete in this genome):
1) L-2-Aminoadipate => LysW-gamma-L-alpha-aminoadipate. L-2-Aminoadipate + alpha-Aminoadipate carrier protein LysW + ATP <=> LysW-gamma-L-alpha-aminoadipate + ADP + Orthophosphate (R09775, EC 6.3.2.43). Catalysed by [lysine-biosynthesis-protein LysW]---L-2-aminoadipate ligase: Igag_1752.
2) LysW-gamma-L-alpha-aminoadipate => LysW-gamma-L-alpha-aminoadipyl 6-phosphate. LysW-gamma-L-alpha-aminoadipate + ATP <=> LysW-gamma-L-alpha-aminoadipyl 6-phosphate + ADP (R09776, EC 2.7.2.17). Catalysed by [amino group carrier protein]-L-2-aminoadipate/L-glutamate 6-kinase: N2-acetyl-L-aminoadipate kinase (Igag_1755).
3) LysW-gamma-L-alpha-aminoadipyl 6-phosphate => LysW-gamma-L-alpha-aminoadipate 6-semialdehyde. LysW-gamma-L-alpha-aminoadipyl 6-phosphate + NADPH + H+ <=> LysW-gamma-L-alpha-aminoadipate 6-semialdehyde + NADP+ + Orthophosphate (R09777, EC 1.2.1.103). Catalysed by [amino group carrier protein]-6-phospho-L-2-aminoadipate/5-phospho-L-glutamate reductase: Igag_1754.
4) LysW-gamma-L-alpha-aminoadipate 6-semialdehyde => LysW-gamma-L-lysine. LysW-gamma-L-alpha-aminoadipate 6-semialdehyde + L-Glutamate <=> LysW-gamma-L-lysine + 2-Oxoglutarate (R09778, EC 2.6.1.118). Catalysed by [amino-group carrier protein]-gamma-(L-lysyl/L-ornithyl)-L-glutamate aminotransferase: Igag_1751.
5) LysW-gamma-L-lysine => L-Lysine. LysW-gamma-L-lysine + H2O <=> L-Lysine + alpha-Aminoadipate carrier protein LysW (R09779, EC 3.5.1.130). Catalysed by [amino group carrier protein]-lysine/ornithine hydrolase: Igag_1750.

Further reactions:
- 2-Oxoadipate <=> L-2-Aminoadipate. L-2-Aminoadipate + 2-Oxoglutarate <=> 2-Oxoadipate + L-Glutamate (R01939, EC 2.6.1.39). Catalysed by 2-aminoadipate transaminase: Igag_0939.
- L-Aspartate => 4-Phospho-L-aspartate. ATP + L-Aspartate <=> ADP + 4-Phospho-L-aspartate (R00480, EC 2.7.2.4). Catalysed by aspartate kinase: Igag_1759.
- 4-Phospho-L-aspartate => L-Aspartate 4-semialdehyde. L-Aspartate 4-semialdehyde + Orthophosphate + NADP+ <=> 4-Phospho-L-aspartate + NADPH + H+ (R02291, EC 1.2.1.11). Catalysed by aspartate-semialdehyde dehydrogenase: Igag_1760.
- N-Succinyl-LL-2,6-diaminoheptanedioate => LL-2,6-Diaminoheptanedioate. N-Succinyl-LL-2,6-diaminoheptanedioate + H2O <=> Succinate + LL-2,6-Diaminoheptanedioate (R02734, EC 3.5.1.18). Catalysed by succinyl-diaminopimelate desuccinylase: Igag_0429.
- L-Homoserine <=> L-Aspartate 4-semialdehyde. L-Homoserine + NAD+ <=> L-Aspartate 4-semialdehyde + NADH + H+ (R01773, EC 1.1.1.3). Catalysed by homoserine dehydrogenase: Igag_1758.
- L-Homoserine <=> L-Aspartate 4-semialdehyde. L-Homoserine + NADP+ <=> L-Aspartate 4-semialdehyde + NADPH + H+ (R01775, EC 1.1.1.3). Catalysed by homoserine dehydrogenase: Igag_1758.

Other genes on the map:
- Igag_1753: lysine biosynthesis protein LysW [K05826]

Modules complete in this genome:
- Lysine biosynthesis, mediated by LysW, 2-aminoadipate => lysine (M00031)
